Organism: Petrimonas mucosa. Proteins placed by automatic annotation (unreviewed entries).

Sub-pathway: L-homoserine from L-aspartate
Step 1 of 3: aspartate kinase (EC 2.7.2.4); homoserine dehydrogenase (EC 1.1.1.3). Genes: thrA (ING2E5A_0097, A0A1G4G3D3)
  L-aspartate + ATP = 4-phospho-L-aspartate + ADP [RHEA:23776]
  L-homoserine + NAD(+) = L-aspartate 4-semialdehyde + NADH + H(+) [RHEA:15757]
  L-homoserine + NADP(+) = L-aspartate 4-semialdehyde + NADPH + H(+) [RHEA:15761]
Step 2 of 3: aspartate-semialdehyde dehydrogenase (EC 1.2.1.11). Genes: asd (ING2E5A_0192, A0A1G4G3N2)
  L-aspartate 4-semialdehyde + phosphate + NADP(+) = 4-phospho-L-aspartate + NADPH + H(+) [RHEA:24284]

Sub-pathway: L-methionine from L-homocysteine (MetH route)
Step 1 of 1: methionine synthase (EC 2.1.1.13). Genes: metH (ING2E5A_1183, A0A1G4G652)
  (6S)-5-methyl-5,6,7,8-tetrahydrofolate + L-homocysteine = (6S)-5,6,7,8-tetrahydrofolate + L-methionine [RHEA:11172]

Sub-pathway: O-acetyl-L-homoserine from L-homoserine
Step 1 of 1: homoserine O-acetyltransferase (EC 2.3.1.31). Genes: metA (ING2E5A_1800, A0A1G4G7W0)
  L-homoserine + acetyl-CoA = O-acetyl-L-homoserine + CoA [RHEA:13701]

Pathway: L-methionine biosynthesis via de novo pathway (amino-acid biosynthesis) in Petrimonas mucosa.
